Lysine metabolism in Desulfotomaculum aeronauticum DSM 10349
Subsystem of EMBL GEMs Desulfotomaculum aeronauticum DSM 10349, a genome-scale metabolic model of Desulfotomaculum aeronauticum DSM 10349. It holds 6 reactions and 3 genes.
The model file names no subsystems; reactions are grouped by the subsystem or pathway that their identifiers have in BiGG, VMH, KEGG or MetaCyc, so a group may be only a fragment of its pathway.

reaction | equation | compartment | EC | gene rule | PMID
Lysine oxygenase | L-Lysine + O2 => CO2 + H+ + H2O + 5-Aminopentanamide | cytosol | 1.13.12.2 | - | -
APENTAMAH | H2O + 5-Aminopentanamide => 5-Aminopentanoate + Ammonia | cytosol | 3.5.1.30 | WP_072911079.1 | -
5-aminopentanoate:2-oxoglutarate aminotransferase | 2-Oxoglutarate + 5-Aminopentanoate <=> L-Glutamate + 5-Oxopentanoate | cytosol | 2.6.1.48 | - | -
Glutarate-semialdehyde:NAD+ oxidoreductase | H2O + NAD+ + 5-Oxopentanoate => 2 H+ + NADH + Glutarate | cytosol | 1.2.1.20 | WP_072916106.1 | -
Glutaryl-CoA synthetase | ATP + CoA + Glutarate => ADP + Phosphate + Glutaryl-CoA | cytosol | 6.2.1.6 | WP_072910333.1 | -
Glutaryl-CoA dehydrogenase (citosol) | FAD + H+ + Glutaryl-CoA => Crotonoyl-CoA + CO2 + FADH2 | cytosol | 1.3.99.7 | - | -